L-arginine degradation via ADI pathway in Mycolicibacterium flavescens

Class: Amino-acid degradation. Proteins placed by automatic annotation (unreviewed entries).

Sub-pathway: carbamoyl phosphate from L-arginine
Step 1 of 2: arginine deiminase (EC 3.5.3.6). Genes: arcA (BHQ18_20435, A0A1E3RFI2), arcA (BHQ18_08435, A0A1E3RLM0)
  L-arginine + H2O = L-citrulline + NH4(+) [RHEA:19597]
